# Protein modification > lipidation > Cys-linked prenylation > type-I protein prenyltransferase heterodimer > subunit beta

Organism: Lotus japonicus
Source: MapMan bin assignment (MapMan store resource 543)

Genes assigned to this bin (2):
- lotjagi1g1v0538700
- lotjagi2g1v0247100

Identifier: 18.3.2.1.2
Parent bin: Protein modification > lipidation > Cys-linked prenylation > type-I protein prenyltransferase heterodimer
